Organism: Octopus sinensis. Proteins placed by automatic annotation (unreviewed entries).

Sub-pathway: FMN from riboflavin (ATP route)
Step 1 of 1: riboflavin kinase (EC 2.7.1.26). Genes: LOC115229084 (A0A6P7TUC8)
  riboflavin + ATP = FMN + ADP + H(+) [RHEA:14357]

Pathway: FMN biosynthesis (cofactor biosynthesis) in Octopus sinensis.
